MapMan bin: Coenzyme metabolism > coenzyme A biosynthesis > phosphopantothenoylcysteine decarboxylase
Species: Chenopodium quinoa
Database: MapMan bin assignment (PLAZA 5.0)
Identifier: 7.4.4
Parent bin: Coenzyme metabolism > coenzyme A biosynthesis

Genes assigned to this bin (3):
- AUR62037675
- LOC110703257 (phosphopantothenoylcysteine decarboxylase-like)
- LOC110698668 (phosphopantothenoylcysteine decarboxylase-like)
